Glutathione metabolism in Providencia rustigianii DSM 4541
Subsystem of AGORA2 Providencia rustigianii DSM 4541, a genome-scale metabolic model of Providencia rustigianii DSM 4541, version 2.01. It holds 7 reactions and 22 genes.
Reactions are grouped by the subsystem they have in other AGORA2 strains.

- L-3-Cyanoalanine + L-glutamate + H+ ⇌ gamma-Glutamyl-beta-cyanoalanine + H2O in the cytoplasm. (5-Glutamyl)-peptide:amino-acid 5-glutamyltransferase (EC 2.3.2.2), encoded by 500637.6.peg.427 or 500637.6.peg.6663.
- L-3-Cyanoalanine + L-glutamate + 2 H+ → gamma-Glutamyl-3-aminopropiononitrile + CO2 + H2O in the cytoplasm. (5-Glutamyl)-peptide:amino-acid 5-glutamyltransferase (EC 2.3.2.2), encoded by 500637.6.peg.427 or 500637.6.peg.6663.
- L-cysteinylglycine + H2O → L-cysteine + Glycine in the cytoplasm. Alanyl Aminopeptidase (Cys-Gly) (EC 3.4.11.1, 3.4.11.2, 3.4.11.23, 3.4.13.-, 3.4.13.18), encoded by 500637.6.peg.1064 or 500637.6.peg.2217 or (500637.6.peg.2217 and 500637.6.peg.3453) or 500637.6.peg.2435 or 500637.6.peg.2479 or 500637.6.peg.2479 or 500637.6.peg.295 or 500637.6.peg.4307 or 500637.6.peg.4751 or 500637.6.peg.5288 or 500637.6.peg.5929 or 500637.6.peg.6149 or 500637.6.peg.6149 or 500637.6.peg.6497 or 500637.6.peg.681 or 500637.6.peg.6909 or 500637.6.peg.6909.
- ATP + L-cysteine + L-glutamate → ADP + gamma-L-Glutamyl-L-cysteine + H+ + phosphate in the cytoplasm. Gamma-Glutamylcysteine Synthetase (EC 6.3.2.2), encoded by 500637.6.peg.310 or 500637.6.peg.6482.
- ATP + gamma-L-Glutamyl-L-cysteine + Glycine → ADP + Reduced glutathione + H+ + phosphate in the cytoplasm. Glutathione Synthetase (EC 6.3.2.3), encoded by 500637.6.peg.271 or 500637.6.peg.6521.
- 2 Reduced glutathione + NADP+ ⇌ Oxidized glutathione + H+ + NADPH in the cytoplasm. glutathione disulfide reductase (EC 1.8.1.7), encoded by 500637.6.peg.1355 or 500637.6.peg.5002.
- L-cysteinylglycine + L-glutamate → Reduced glutathione + H2O in the cytoplasm. Gamma-glutamyltransferase (EC 2.3.2.2), encoded by 500637.6.peg.427 or 500637.6.peg.6663.